ecHumanGEM (ecModels, model): Transport reactions (part 30 of 33)
Organism: Homo sapiens
8134 reactions and 608 genes.

- 3-Hydroxy-Octadecenoyl Carnitine [cytosol] → 3-Hydroxy-Octadecenoyl Carnitine [extracellular]. Transport of 3-Hydroxy-Octadecenoyl Carnitine (reversible), no gene assigned.
- 3-Hydroxy-Tetradecanoyl Carnitine [extracellular] → 3-Hydroxy-Tetradecanoyl Carnitine [cytosol]. Transport of 3-Hydroxy-Tetradecanoyl Carnitine, no gene assigned.
- 3-Hydroxy-Tetradecanoyl Carnitine [cytosol] → 3-Hydroxy-Tetradecanoyl Carnitine [extracellular]. Transport of 3-Hydroxy-Tetradecanoyl Carnitine (reversible), no gene assigned.
- 3-Hydroxy Tetradecenoyl-7-Carnitine [extracellular] → 3-Hydroxy Tetradecenoyl-7-Carnitine [cytosol]. Transport of 3-Hydroxy Tetradecenoyl-7-Carnitine, no gene assigned.
- 3-Hydroxy Tetradecenoyl-7-Carnitine [cytosol] → 3-Hydroxy Tetradecenoyl-7-Carnitine [extracellular]. Transport of 3-Hydroxy Tetradecenoyl-7-Carnitine (reversible), no gene assigned.
- 3-Hydroxy Trans7,10-Hexadecadienoyl Carnitine [extracellular] → 3-Hydroxy Trans7,10-Hexadecadienoyl Carnitine [cytosol]. Transport of 3-Hydroxy Trans7, 10-Hexadecadienoyl Carnitine, no gene assigned.
- 3-Hydroxy Trans7,10-Hexadecadienoyl Carnitine [cytosol] → 3-Hydroxy Trans7,10-Hexadecadienoyl Carnitine [extracellular]. Transport of 3-Hydroxy Trans7, 10-Hexadecadienoyl Carnitine (reversible), no gene assigned.
- 3-Hydroxy Trans5,8Tetradecadienoyl Carnitine [extracellular] → 3-Hydroxy Trans5,8Tetradecadienoyl Carnitine [cytosol]. Transport of 3-Hydroxy Trans5, 8Tetradecadienoyl Carnitine, no gene assigned.
- 3-Hydroxy Trans5,8Tetradecadienoyl Carnitine [cytosol] → 3-Hydroxy Trans5,8Tetradecadienoyl Carnitine [extracellular]. Transport of 3-Hydroxy Trans5, 8Tetradecadienoyl Carnitine (reversible), no gene assigned.
- Decenoyl Carnitine [extracellular] → Decenoyl Carnitine [cytosol]. Transport of Decenoyl Carnitine, no gene assigned.
- Decenoyl Carnitine [cytosol] → Decenoyl Carnitine [extracellular]. Transport of Decenoyl Carnitine (reversible), no gene assigned.
- Decanoyl Carnitine [extracellular] → Decanoyl Carnitine [cytosol]. Transport of Decanoyl Carnitine, no gene assigned.
- Decanoyl Carnitine [cytosol] → Decanoyl Carnitine [extracellular]. Transport of Decanoyl Carnitine (reversible), no gene assigned.
- Sebacoyl Carnitine [extracellular] → Sebacoyl Carnitine [cytosol]. Transport of Sebacoyl Carnitine, no gene assigned.
- Sebacoyl Carnitine [cytosol] → Sebacoyl Carnitine [extracellular]. Transport of Sebacoyl Carnitine (reversible), no gene assigned.
- Dodecanedioyl Carnitine [extracellular] → Dodecanedioyl Carnitine [cytosol]. Transport of Dodecanedioyl Carnitine, no gene assigned.
- Dodecanedioyl Carnitine [cytosol] → Dodecanedioyl Carnitine [extracellular]. Transport of Dodecanedioyl Carnitine (reversible), no gene assigned.
- Hexadecanedioic Acid Mono-L-Carnitine Ester [extracellular] → Hexadecanedioic Acid Mono-L-Carnitine Ester [cytosol]. Transport of Hexadecanedioic Acid Mono-L-Carnitine Ester, no gene assigned.
- Hexadecanedioic Acid Mono-L-Carnitine Ester [cytosol] → Hexadecanedioic Acid Mono-L-Carnitine Ester [extracellular]. Transport of Hexadecanedioic Acid Mono-L-Carnitine Ester (reversible), no gene assigned.
- Malonyl Carnitine [extracellular] → Malonyl Carnitine [cytosol]. Transport of Malonyl Carnitine, no gene assigned.
- Malonyl Carnitine [cytosol] → Malonyl Carnitine [extracellular]. Transport of Malonyl Carnitine (reversible), no gene assigned.
- Succinyl Carnitine [extracellular] → Succinyl Carnitine [cytosol]. Transport of Succinyl Carnitine, no gene assigned.
- Succinyl Carnitine [cytosol] → Succinyl Carnitine [extracellular]. Transport of Succinyl Carnitine (reversible), no gene assigned.
- Tiglyl Carnitine [extracellular] → Tiglyl Carnitine [cytosol]. Transport of Tiglyl Carnitine, no gene assigned.
- Tiglyl Carnitine [cytosol] → Tiglyl Carnitine [extracellular]. Transport of Tiglyl Carnitine (reversible), no gene assigned.
- Glutaryl Carnitine [extracellular] → Glutaryl Carnitine [cytosol]. Transport of Glutaryl Carnitine, no gene assigned.
- Glutaryl Carnitine [cytosol] → Glutaryl Carnitine [extracellular]. Transport of Glutaryl Carnitine (reversible), no gene assigned.
- Adipoyl Carnitine [extracellular] → Adipoyl Carnitine [cytosol]. Transport of Adipoyl Carnitine, no gene assigned.
- Adipoyl Carnitine [cytosol] → Adipoyl Carnitine [extracellular]. Transport of Adipoyl Carnitine (reversible), no gene assigned.
- Octenoyl Carnitine [extracellular] → Octenoyl Carnitine [cytosol]. Transport of Octenoyl Carnitine, no gene assigned.
- Octenoyl Carnitine [cytosol] → Octenoyl Carnitine [extracellular]. Transport of Octenoyl Carnitine (reversible), no gene assigned.
- L-octanoylcarnitine [extracellular] → L-octanoylcarnitine [cytosol]. Transport of Octanoyl Carnitine, no gene assigned.
- L-octanoylcarnitine [cytosol] → L-octanoylcarnitine [extracellular]. Transport of Octanoyl Carnitine (reversible), no gene assigned.
- Suberyl Carnitine [extracellular] → Suberyl Carnitine [cytosol]. Transport of Suberyl Carnitine, no gene assigned.
- Suberyl Carnitine [cytosol] → Suberyl Carnitine [extracellular]. Transport of Suberyl Carnitine (reversible), no gene assigned.
- Lauroyl Carnitine [extracellular] → Lauroyl Carnitine [cytosol]. Transport of Lauroyl Carnitine, no gene assigned.
- Lauroyl Carnitine [cytosol] → Lauroyl Carnitine [extracellular]. Transport of Lauroyl Carnitine (reversible), no gene assigned.
- Dodecenoyl Carnitine [extracellular] → Dodecenoyl Carnitine [cytosol]. Transport of Dodecenoyl Carnitine, no gene assigned.
- Dodecenoyl Carnitine [cytosol] → Dodecenoyl Carnitine [extracellular]. Transport of Dodecenoyl Carnitine (reversible), no gene assigned.
- Decadienoyl Carnitine [extracellular] → Decadienoyl Carnitine [cytosol]. Transport of Decadienoyl Carnitine, no gene assigned.
- Decadienoyl Carnitine [cytosol] → Decadienoyl Carnitine [extracellular]. Transport of Decadienoyl Carnitine (reversible), no gene assigned.
- Isovaleryl Carnitine [extracellular] → Isovaleryl Carnitine [cytosol]. Transport of Isovaleryl Carnitine, no gene assigned.
- Isovaleryl Carnitine [cytosol] → Isovaleryl Carnitine [extracellular]. Transport of Isovaleryl Carnitine (reversible), no gene assigned.
- Tetradecadienoyl Carnitine [extracellular] → Tetradecadienoyl Carnitine [cytosol]. Transport of Tetradecadienoyl Carnitine, no gene assigned.
- Tetradecadienoyl Carnitine [cytosol] → Tetradecadienoyl Carnitine [extracellular]. Transport of Tetradecadienoyl Carnitine (reversible), no gene assigned.
- Tetradecenoyl Carnitine [extracellular] → Tetradecenoyl Carnitine [cytosol]. Transport of Tetradecenoyl Carnitine, no gene assigned.
- Tetradecenoyl Carnitine [cytosol] → Tetradecenoyl Carnitine [extracellular]. Transport of Tetradecenoyl Carnitine (reversible), no gene assigned.
- Hexanoate (N-C6:0) [mitochondria] → Hexanoate (N-C6:0) [cytosol]. Transport of Hexanoate (N-C6:0), Mitochondrial, no gene assigned.
- Hexanoate (N-C6:0) [cytosol] → Hexanoate (N-C6:0) [extracellular]. Transport of Hexanoate (N-C6:0), Extracellular, no gene assigned.
- Hexanoate (N-C6:0) [extracellular] → Hexanoate (N-C6:0) [cytosol]. Transport of Hexanoate (N-C6:0), Extracellular (reversible), no gene assigned.
- Hexanoate (N-C6:0) [cytosol] → Hexanoate (N-C6:0) [mitochondria]. Transport of Hexanoate (N-C6:0), Mitochondrial (reversible), no gene assigned.
- Hexanoate (N-C6:0) [cytosol] → Hexanoate (N-C6:0) [peroxisome]. Transport of Hexanoate (N-C6:0), Peroxisome (reversible), no gene assigned.
- Hexanoate (N-C6:0) [peroxisome] → Hexanoate (N-C6:0) [cytosol]. Transport of Hexanoate (N-C6:0), Peroxisome, no gene assigned.
- glcnac-alpha-1,4-core 1 [cytosol] → glcnac-alpha-1,4-core 1 [extracellular]. Extracellular Transport of gncore  1, no gene assigned.
- glcnac-alpha-1,4-core 1 [extracellular] → glcnac-alpha-1,4-core 1 [cytosol]. Extracellular Transport of gncore  1 (reversible), no gene assigned.
- glcnac-alpha-1,4-core 1 [cytosol] → glcnac-alpha-1,4-core 1 [Golgi apparatus]. Transport of gncore  1, Golgi Apparatus (reversible), no gene assigned.
- glcnac-alpha-1,4-core 1 [Golgi apparatus] → glcnac-alpha-1,4-core 1 [cytosol]. Transport of gncore  1, Golgi Apparatus, no gene assigned.
- L-Homocystine [cytosol] → L-Homocystine [extracellular]. Transport of Homocystine, no gene assigned.
- L-Homocystine [extracellular] → L-Homocystine [cytosol]. Transport of Homocystine (reversible), no gene assigned.
- homocysteine [extracellular] → homocysteine [cytosol]. Homocysteine Transport, Extracellular, no gene assigned.
- homocysteine [cytosol] → homocysteine [extracellular]. Homocysteine Transport, Extracellular (reversible), no gene assigned.
- D-Galactosamine [extracellular] → D-Galactosamine [cytosol]. Galactosamine Import, no gene assigned.
- D-Galactosamine [cytosol] → D-Galactosamine [extracellular]. Galactosamine Import (reversible), no gene assigned.
- Menaquinone-10 [cytosol] → Menaquinone-10 [extracellular]. Menaquinone Secretion/ Uptake (Menaquinone 10), no gene assigned.
- Menaquinone-10 [extracellular] → Menaquinone-10 [cytosol]. Menaquinone Secretion/ Uptake (Menaquinone 10) (reversible), no gene assigned.
- Menaquinone-11 [cytosol] → Menaquinone-11 [extracellular]. Menaquinone Secretion/ Uptake (Menaquinone 11), no gene assigned.
- Menaquinone-11 [extracellular] → Menaquinone-11 [cytosol]. Menaquinone Secretion/ Uptake (Menaquinone 11) (reversible), no gene assigned.
- Menaquinone-7 [cytosol] → Menaquinone-7 [extracellular]. Menaquinone Secretion/ Uptake (Menaquinone 7), no gene assigned.
- Menaquinone-7 [extracellular] → Menaquinone-7 [cytosol]. Menaquinone Secretion/ Uptake (Menaquinone 7) (reversible), no gene assigned.
- Menaquinone-9 [cytosol] → Menaquinone-9 [extracellular]. Menaquinone Secretion/ Uptake (Menaquinone 9), no gene assigned.
- Menaquinone-9 [extracellular] → Menaquinone-9 [cytosol]. Menaquinone Secretion/ Uptake (Menaquinone 9) (reversible), no gene assigned.
- de-Fuc form of PA6 (wo peptide linkage) [extracellular] → de-Fuc form of PA6 (wo peptide linkage) [cytosol]. De-Fuc Form of Pa6 (W/O Peptide Linkage) Transport, Lysosome to Extracellular, no gene assigned.
- de-Fuc form of PA6 (wo peptide linkage) [cytosol] → de-Fuc form of PA6 (wo peptide linkage) [extracellular]. De-Fuc Form of Pa6 (W/O Peptide Linkage) Transport, Lysosome to Extracellular (reversible), no gene assigned.
- H+ [extracellular] + lipoamide [extracellular] → H+ [cytosol] + lipoamide [cytosol]. Lipoamide Transport (EC 3.1.1.23), no gene assigned.
- lipoamide [cytosol] + H+ [inner mitochondria] → H+ [mitochondria] + lipoamide [mitochondria]. Transport of Lipoamide, Mitochondrial, no gene assigned.
- H+ [cytosol] + lipoamide [cytosol] → H+ [extracellular] + lipoamide [extracellular]. Lipoamide Transport (reversible) (EC 3.1.1.23), no gene assigned.
- PGP-CL pool [mitochondria] → PGP-CL pool [cytosol]. Transport of Phosphatidyl Glycerol Phosphate, Mitochondrial (EC 6.2.1.2), no gene assigned.
- PGP-CL pool [cytosol] → PGP-CL pool [mitochondria]. Transport of Phosphatidyl Glycerol Phosphate, Mitochondrial (reversible) (EC 6.2.1.2), no gene assigned.
- O-methylhippurate [cytosol] → O-methylhippurate [extracellular]. Transport of O-Methylhippurate, Extracellular, no gene assigned.
- O-methylhippurate [extracellular] → O-methylhippurate [cytosol]. Transport of O-Methylhippurate, Extracellular (reversible), no gene assigned.
- glycogenin G4G4 [cytosol] → glycogenin G4G4 [extracellular]. Transport of Phosphorylase-Limit Dextrin, no gene assigned.
- glycogenin G4G4 [extracellular] → glycogenin G4G4 [cytosol]. Transport of Phosphorylase-Limit Dextrin (reversible), no gene assigned.
- 5beta-cholestane-3alpha,7alpha,26-triol [cytosol] + ATP [cytosol] + H2O [cytosol] → ADP [cytosol] + H+ [cytosol] + Pi [cytosol] + 5beta-cholestane-3alpha,7alpha,26-triol [extracellular]. Transport of 5Beta-Cholestane-3Alpha, 7Alpha, 26-Triol, Active Transport, encoded by ABCB11 or ABCC3 or ABCC11.
- Na+ [extracellular] + 5beta-cholestane-3alpha,7alpha,26-triol [extracellular] → 5beta-cholestane-3alpha,7alpha,26-triol [cytosol] + Na+ [cytosol]. Transport of 5Beta-Cholestane-3Alpha, 7Alpha, 26-Triol, Sodium Symport (reversible), encoded by SLC10A1.
- 5beta-cholestane-3alpha,7alpha,26-triol [cytosol] + Na+ [cytosol] → Na+ [extracellular] + 5beta-cholestane-3alpha,7alpha,26-triol [extracellular]. Transport of 5Beta-Cholestane-3Alpha, 7Alpha, 26-Triol, Sodium Symport, encoded by SLC10A1.
- ATP [cytosol] + H2O [cytosol] + 7-Ketolithocholate [cytosol] → ADP [cytosol] + H+ [cytosol] + Pi [cytosol] + 7-Ketolithocholate [extracellular]. Transport of 7-Ketolithocholate, Active Transport, encoded by ABCB11 or ABCC3 or ABCC11.
- Na+ [extracellular] + 7-Ketolithocholate [extracellular] → Na+ [cytosol] + 7-Ketolithocholate [cytosol]. Transport of 7-Ketolithocholate, Sodium Symport (reversible), encoded by SLC10A1.
- Na+ [cytosol] + 7-Ketolithocholate [cytosol] → Na+ [extracellular] + 7-Ketolithocholate [extracellular]. Transport of 7-Ketolithocholate, Sodium Symport, encoded by SLC10A1.
- Menaquinone-8 [cytosol] → Menaquinone-8 [extracellular]. Menaquinone Secretion/ Uptake (Menaquinone 8), no gene assigned.
- Menaquinone-8 [extracellular] → Menaquinone-8 [cytosol]. Menaquinone Secretion/ Uptake (Menaquinone 8) (reversible), no gene assigned.
- H+ [extracellular] + phenylpyruvate [extracellular] → H+ [cytosol] + phenylpyruvate [cytosol]. Transport of Phenylpyruvate via Proton Symport, encoded by SLC16A7 or SLC16A3 or SLC16A1.
- H+ [cytosol] + phenylpyruvate [cytosol] → H+ [extracellular] + phenylpyruvate [extracellular]. Transport of Phenylpyruvate via Proton Symport (reversible), encoded by SLC16A7 or SLC16A3 or SLC16A1.
- H+ [cytosol] + phenylpyruvate [cytosol] → H+ [mitochondria] + phenylpyruvate [mitochondria]. Transport of Phenylpyruvate via Proton Symport, Mitochondrial (reversible), encoded by MPC1 and MPC2.
- H+ [mitochondria] + phenylpyruvate [mitochondria] → H+ [cytosol] + phenylpyruvate [cytosol]. Transport of Phenylpyruvate via Proton Symport, Mitochondrial, encoded by MPC1 and MPC2.
- 2-Hydroxy-3-Methyl-Valerate [cytosol] → 2-Hydroxy-3-Methyl-Valerate [extracellular]. Transport of 2-Hydroxy-3-Methyl-Valerate, no gene assigned.
- 2-Hydroxy-3-Methyl-Valerate [extracellular] → 2-Hydroxy-3-Methyl-Valerate [cytosol]. Transport of 2-Hydroxy-3-Methyl-Valerate (reversible), no gene assigned.
- 2-Hydroxy-Isovalerate [cytosol] → 2-Hydroxy-Isovalerate [extracellular]. Transport of 2-Hydroxy-Isovalerate, no gene assigned.
- 2-Hydroxy-Isovalerate [extracellular] → 2-Hydroxy-Isovalerate [cytosol]. Transport of 2-Hydroxy-Isovalerate (reversible), no gene assigned.
- 1-Palmitoylglycerophosphoinositol [cytosol] → 1-Palmitoylglycerophosphoinositol [extracellular]. Transport of 1-Palmitoylglycerophosphoinositol, no gene assigned.
- 1-Palmitoylglycerophosphoinositol [extracellular] → 1-Palmitoylglycerophosphoinositol [cytosol]. Transport of 1-Palmitoylglycerophosphoinositol, Vescicular, no gene assigned.
- 1-Arachidonoylglycerophosphoinositol [cytosol] → 1-Arachidonoylglycerophosphoinositol [extracellular]. Transport of 1-Arachidonoylglycerophosphoinositol, no gene assigned.
- 1-Arachidonoylglycerophosphoinositol [extracellular] → 1-Arachidonoylglycerophosphoinositol [cytosol]. Transport of 1-Arachidonoylglycerophosphoinositol, Vescicular, no gene assigned.
- 1-Stearoylglycerophosphoinositol [cytosol] → 1-Stearoylglycerophosphoinositol [extracellular]. Transport of 1-Stearoylglycerophosphoinositol, no gene assigned.
- 1-Stearoylglycerophosphoinositol [extracellular] → 1-Stearoylglycerophosphoinositol [cytosol]. Transport of 1-Stearoylglycerophosphoinositol, Vescicular, no gene assigned.
- Sm (D18:0/24:1), Sphingomyelin [cytosol] → Sm (D18:0/24:1), Sphingomyelin [extracellular]. Transport of Sphingomyelin (D18:0/24:1), no gene assigned.
- Sm (D18:0/24:1), Sphingomyelin [extracellular] → Sm (D18:0/24:1), Sphingomyelin [cytosol]. Transport of Sphingomyelin (D18:0/24:1) Vescicular Transport (EC 3.6.3.1), no gene assigned.
- ATP + H2O + Sm (D18:0/24:1), Sphingomyelin → pmet_SPHMYLN180241_hs_ATPt in the cytosol. Transport of Sphingomyelin (D18:0/24:1), Active Transport (arm), encoded by ABCB1 or ABCC1.
- 9.4162e-05 prot_P08183 [cytosol] + pmet_SPHMYLN180241_hs_ATPt [cytosol] → ADP [cytosol] + H+ [cytosol] + Pi [cytosol] + Sm (D18:0/24:1), Sphingomyelin [extracellular]. Transport of Sphingomyelin (D18:0/24:1), Active Transport (No1), encoded by ABCB1.
- 9.4162e-05 prot_P33527 [cytosol] + pmet_SPHMYLN180241_hs_ATPt [cytosol] → ADP [cytosol] + H+ [cytosol] + Pi [cytosol] + Sm (D18:0/24:1), Sphingomyelin [extracellular]. Transport of Sphingomyelin (D18:0/24:1), Active Transport (No2), encoded by ABCC1.
- Sm (D18:1/14:0), Sphingomyelin [cytosol] → Sm (D18:1/14:0), Sphingomyelin [extracellular]. Transport of Sphingomyelin (D18:1/14:0), no gene assigned.
- Sm (D18:1/14:0), Sphingomyelin [extracellular] → Sm (D18:1/14:0), Sphingomyelin [cytosol]. Transport of Sphingomyelin (D18:1/14:0), Vescicular Transport (EC 3.6.3.1), no gene assigned.
- ATP + H2O + Sm (D18:1/14:0), Sphingomyelin → pmet_SPHMYLN18114_hs_ATPt in the cytosol. Transport of Sphingomyelin (D18:1/14:0), Active Transport (arm), encoded by ABCB1 or ABCC1.
- 9.4162e-05 prot_P08183 [cytosol] + pmet_SPHMYLN18114_hs_ATPt [cytosol] → ADP [cytosol] + H+ [cytosol] + Pi [cytosol] + Sm (D18:1/14:0), Sphingomyelin [extracellular]. Transport of Sphingomyelin (D18:1/14:0), Active Transport (No1), encoded by ABCB1.
- 9.4162e-05 prot_P33527 [cytosol] + pmet_SPHMYLN18114_hs_ATPt [cytosol] → ADP [cytosol] + H+ [cytosol] + Pi [cytosol] + Sm (D18:1/14:0), Sphingomyelin [extracellular]. Transport of Sphingomyelin (D18:1/14:0), Active Transport (No2), encoded by ABCC1.
- Sm (D18:1/15:0), Sphingomyelin [cytosol] → Sm (D18:1/15:0), Sphingomyelin [extracellular]. Transport of Sphingomyelin (D18:1/15:0), no gene assigned.
- Sm (D18:1/15:0), Sphingomyelin [extracellular] → Sm (D18:1/15:0), Sphingomyelin [cytosol]. Transport of Sphingomyelin (D18:1/15:0), Vescicular Transport (EC 3.6.3.1), no gene assigned.
- ATP + H2O + Sm (D18:1/15:0), Sphingomyelin → pmet_SPHMYLN18115_hs_ATPt in the cytosol. Transport of Sphingomyelin (D18:1/15:0), Active Transport (arm), encoded by ABCB1 or ABCC1.
- 9.4162e-05 prot_P08183 [cytosol] + pmet_SPHMYLN18115_hs_ATPt [cytosol] → ADP [cytosol] + H+ [cytosol] + Pi [cytosol] + Sm (D18:1/15:0), Sphingomyelin [extracellular]. Transport of Sphingomyelin (D18:1/15:0), Active Transport (No1), encoded by ABCB1.
- 9.4162e-05 prot_P33527 [cytosol] + pmet_SPHMYLN18115_hs_ATPt [cytosol] → ADP [cytosol] + H+ [cytosol] + Pi [cytosol] + Sm (D18:1/15:0), Sphingomyelin [extracellular]. Transport of Sphingomyelin (D18:1/15:0), Active Transport (No2), encoded by ABCC1.
- Sm (D18:1/16:0), Sphingomyelin [cytosol] → Sm (D18:1/16:0), Sphingomyelin [extracellular]. Transport of Sphingomyelin (D18:1/16:0), no gene assigned.
- Sm (D18:1/16:0), Sphingomyelin [extracellular] → Sm (D18:1/16:0), Sphingomyelin [cytosol]. Transport of Sphingomyelin (D18:1/16:0), Vescicular Transport (EC 3.6.3.1), no gene assigned.
- ATP + H2O + Sm (D18:1/16:0), Sphingomyelin → pmet_SPHMYLN18116_hs_ATPt in the cytosol. Transport of Sphingomyelin (D18:1/16:0), Active Transport (arm), encoded by ABCB1 or ABCC1.
- 9.4162e-05 prot_P08183 [cytosol] + pmet_SPHMYLN18116_hs_ATPt [cytosol] → ADP [cytosol] + H+ [cytosol] + Pi [cytosol] + Sm (D18:1/16:0), Sphingomyelin [extracellular]. Transport of Sphingomyelin (D18:1/16:0), Active Transport (No1), encoded by ABCB1.
- 9.4162e-05 prot_P33527 [cytosol] + pmet_SPHMYLN18116_hs_ATPt [cytosol] → ADP [cytosol] + H+ [cytosol] + Pi [cytosol] + Sm (D18:1/16:0), Sphingomyelin [extracellular]. Transport of Sphingomyelin (D18:1/16:0), Active Transport (No2), encoded by ABCC1.
- Sm (D18:1/16:1), Sphingomyelin [cytosol] → Sm (D18:1/16:1), Sphingomyelin [extracellular]. Transport of Sphingomyelin (D18:1/16:1), no gene assigned.
- Sm (D18:1/16:1), Sphingomyelin [extracellular] → Sm (D18:1/16:1), Sphingomyelin [cytosol]. Transport of Sphingomyelin (D18:1/16:1), Vescicular Transport (EC 3.6.3.1), no gene assigned.
- ATP + H2O + Sm (D18:1/16:1), Sphingomyelin → pmet_SPHMYLN181161_hs_ATPt in the cytosol. Transport of Sphingomyelin (D18:1/16:1), Active Transport (arm), encoded by ABCB1 or ABCC1.
- 9.4162e-05 prot_P08183 [cytosol] + pmet_SPHMYLN181161_hs_ATPt [cytosol] → ADP [cytosol] + H+ [cytosol] + Pi [cytosol] + Sm (D18:1/16:1), Sphingomyelin [extracellular]. Transport of Sphingomyelin (D18:1/16:1), Active Transport (No1), encoded by ABCB1.
- 9.4162e-05 prot_P33527 [cytosol] + pmet_SPHMYLN181161_hs_ATPt [cytosol] → ADP [cytosol] + H+ [cytosol] + Pi [cytosol] + Sm (D18:1/16:1), Sphingomyelin [extracellular]. Transport of Sphingomyelin (D18:1/16:1), Active Transport (No2), encoded by ABCC1.
- Sm (D18:1/17:0), Sphingomyelin [cytosol] → Sm (D18:1/17:0), Sphingomyelin [extracellular]. Transport of Sphingomyelin (D18:1/17:0) (EC 2.3.1.13), no gene assigned.
- Sm (D18:1/17:0), Sphingomyelin [extracellular] → Sm (D18:1/17:0), Sphingomyelin [cytosol]. Transport of Sphingomyelin (D18:1/17:0), Vescicular (EC 3.6.3.1), no gene assigned.
- ATP + H2O + Sm (D18:1/17:0), Sphingomyelin → pmet_SPHMYLN18117_hs_ATPt in the cytosol. Transport of Sphingomyelin (D18:1/17:0), Active (arm), encoded by ABCB1 or ABCC1.
- 9.4162e-05 prot_P08183 [cytosol] + pmet_SPHMYLN18117_hs_ATPt [cytosol] → ADP [cytosol] + H+ [cytosol] + Pi [cytosol] + Sm (D18:1/17:0), Sphingomyelin [extracellular]. Transport of Sphingomyelin (D18:1/17:0), Active (No1), encoded by ABCB1.
- 9.4162e-05 prot_P33527 [cytosol] + pmet_SPHMYLN18117_hs_ATPt [cytosol] → ADP [cytosol] + H+ [cytosol] + Pi [cytosol] + Sm (D18:1/17:0), Sphingomyelin [extracellular]. Transport of Sphingomyelin (D18:1/17:0), Active (No2), encoded by ABCC1.
- Sm (D18:1/18:0), Sphingomyelin [cytosol] → Sm (D18:1/18:0), Sphingomyelin [extracellular]. Transport of Sphingomyelin (D18:1/18:0), no gene assigned.
- Sm (D18:1/18:0), Sphingomyelin [extracellular] → Sm (D18:1/18:0), Sphingomyelin [cytosol]. Transport of Sphingomyelin (D18:1/18:0), Vescicular, no gene assigned.
- ATP + H2O + Sm (D18:1/18:0), Sphingomyelin → pmet_SPHMYLN18118_hs_ATPt in the cytosol. Transport of Sphingomyelin (D18:1/18:0), Active (arm), encoded by ABCB1 or ABCC1.
- 9.4162e-05 prot_P08183 [cytosol] + pmet_SPHMYLN18118_hs_ATPt [cytosol] → ADP [cytosol] + H+ [cytosol] + Pi [cytosol] + Sm (D18:1/18:0), Sphingomyelin [extracellular]. Transport of Sphingomyelin (D18:1/18:0), Active (No1), encoded by ABCB1.
- 9.4162e-05 prot_P33527 [cytosol] + pmet_SPHMYLN18118_hs_ATPt [cytosol] → ADP [cytosol] + H+ [cytosol] + Pi [cytosol] + Sm (D18:1/18:0), Sphingomyelin [extracellular]. Transport of Sphingomyelin (D18:1/18:0), Active (No2), encoded by ABCC1.
- Sm (D18:1/18:1), Sphingomyelin [cytosol] → Sm (D18:1/18:1), Sphingomyelin [extracellular]. Transport of Sphingomyelin (D18:1/18:1), no gene assigned.
- Sm (D18:1/18:1), Sphingomyelin [extracellular] → Sm (D18:1/18:1), Sphingomyelin [cytosol]. Transport of Sphingomyelin (D18:1/18:1), Vescicular, no gene assigned.
- ATP + H2O + Sm (D18:1/18:1), Sphingomyelin → pmet_SPHMYLN181181_hs_ATPt in the cytosol. Transport of Sphingomyelin (D18:1/18:1), Active (arm), encoded by ABCB1 or ABCC1.
- 9.4162e-05 prot_P08183 [cytosol] + pmet_SPHMYLN181181_hs_ATPt [cytosol] → ADP [cytosol] + H+ [cytosol] + Pi [cytosol] + Sm (D18:1/18:1), Sphingomyelin [extracellular]. Transport of Sphingomyelin (D18:1/18:1), Active (No1), encoded by ABCB1.
- 9.4162e-05 prot_P33527 [cytosol] + pmet_SPHMYLN181181_hs_ATPt [cytosol] → ADP [cytosol] + H+ [cytosol] + Pi [cytosol] + Sm (D18:1/18:1), Sphingomyelin [extracellular]. Transport of Sphingomyelin (D18:1/18:1), Active (No2), encoded by ABCC1.
- Sm (D18:1/20:0), Sphingomyelin [cytosol] → Sm (D18:1/20:0), Sphingomyelin [extracellular]. Transport of Sphingomyelin (D18:1/20:0), no gene assigned.
- Sm (D18:1/20:0), Sphingomyelin [extracellular] → Sm (D18:1/20:0), Sphingomyelin [cytosol]. Transport of Sphingomyelin (D18:1/20:0), Vescicular, no gene assigned.
- ATP + H2O + Sm (D18:1/20:0), Sphingomyelin → pmet_SPHMYLN18120_hs_ATPt in the cytosol. Transport of Sphingomyelin (D18:1/20:0), Active (arm), encoded by ABCB1 or ABCC1.
- 9.4162e-05 prot_P08183 [cytosol] + pmet_SPHMYLN18120_hs_ATPt [cytosol] → ADP [cytosol] + H+ [cytosol] + Pi [cytosol] + Sm (D18:1/20:0), Sphingomyelin [extracellular]. Transport of Sphingomyelin (D18:1/20:0), Active (No1), encoded by ABCB1.
- 9.4162e-05 prot_P33527 [cytosol] + pmet_SPHMYLN18120_hs_ATPt [cytosol] → ADP [cytosol] + H+ [cytosol] + Pi [cytosol] + Sm (D18:1/20:0), Sphingomyelin [extracellular]. Transport of Sphingomyelin (D18:1/20:0), Active (No2), encoded by ABCC1.
- Sm (D18:1/20:1), Sphingomyelin [cytosol] → Sm (D18:1/20:1), Sphingomyelin [extracellular]. Transport of Sphingomyelin (D18:1/20:1), no gene assigned.
- Sm (D18:1/20:1), Sphingomyelin [extracellular] → Sm (D18:1/20:1), Sphingomyelin [cytosol]. Transport of Sphingomyelin (D18:1/20:1), Vescicular, no gene assigned.
- ATP + H2O + Sm (D18:1/20:1), Sphingomyelin → pmet_SPHMYLN181201_hs_ATPt in the cytosol. Transport of Sphingomyelin (D18:1/20:1), Active (arm), encoded by ABCB1 or ABCC1.
- 9.4162e-05 prot_P08183 [cytosol] + pmet_SPHMYLN181201_hs_ATPt [cytosol] → ADP [cytosol] + H+ [cytosol] + Pi [cytosol] + Sm (D18:1/20:1), Sphingomyelin [extracellular]. Transport of Sphingomyelin (D18:1/20:1), Active (No1), encoded by ABCB1.
- 9.4162e-05 prot_P33527 [cytosol] + pmet_SPHMYLN181201_hs_ATPt [cytosol] → ADP [cytosol] + H+ [cytosol] + Pi [cytosol] + Sm (D18:1/20:1), Sphingomyelin [extracellular]. Transport of Sphingomyelin (D18:1/20:1), Active (No2), encoded by ABCC1.
- Sm (D18:1/21:0), Sphingomyelin [cytosol] → Sm (D18:1/21:0), Sphingomyelin [extracellular]. Transport of Sphingomyelin (D18:1/21:0), no gene assigned.
- Sm (D18:1/21:0), Sphingomyelin [extracellular] → Sm (D18:1/21:0), Sphingomyelin [cytosol]. Transport of Sphingomyelin (D18:1/21:0), Vescicular, no gene assigned.
- ATP + H2O + Sm (D18:1/21:0), Sphingomyelin → pmet_SPHMYLN18121_hs_ATPt in the cytosol. Transport of Sphingomyelin (D18:1/21:0), Active (arm), encoded by ABCB1 or ABCC1.
- 9.4162e-05 prot_P08183 [cytosol] + pmet_SPHMYLN18121_hs_ATPt [cytosol] → ADP [cytosol] + H+ [cytosol] + Pi [cytosol] + Sm (D18:1/21:0), Sphingomyelin [extracellular]. Transport of Sphingomyelin (D18:1/21:0), Active (No1), encoded by ABCB1.
- 9.4162e-05 prot_P33527 [cytosol] + pmet_SPHMYLN18121_hs_ATPt [cytosol] → ADP [cytosol] + H+ [cytosol] + Pi [cytosol] + Sm (D18:1/21:0), Sphingomyelin [extracellular]. Transport of Sphingomyelin (D18:1/21:0), Active (No2), encoded by ABCC1.
- Sm (D18:1/22:0), Sphingomyelin [cytosol] → Sm (D18:1/22:0), Sphingomyelin [extracellular]. Transport of Sphingomyelin (D18:1/22:0), no gene assigned.
- Sm (D18:1/22:0), Sphingomyelin [extracellular] → Sm (D18:1/22:0), Sphingomyelin [cytosol]. Transport of Sphingomyelin (D18:1/22:0), Vescicular Transport, no gene assigned.
- ATP + H2O + Sm (D18:1/22:0), Sphingomyelin → pmet_SPHMYLN18122_hs_ATPt in the cytosol. Transport of Sphingomyelin (D18:1/22:0), Active Transport (arm), encoded by ABCB1 or ABCC1.
- 9.4162e-05 prot_P08183 [cytosol] + pmet_SPHMYLN18122_hs_ATPt [cytosol] → ADP [cytosol] + H+ [cytosol] + Pi [cytosol] + Sm (D18:1/22:0), Sphingomyelin [extracellular]. Transport of Sphingomyelin (D18:1/22:0), Active Transport (No1), encoded by ABCB1.
- 9.4162e-05 prot_P33527 [cytosol] + pmet_SPHMYLN18122_hs_ATPt [cytosol] → ADP [cytosol] + H+ [cytosol] + Pi [cytosol] + Sm (D18:1/22:0), Sphingomyelin [extracellular]. Transport of Sphingomyelin (D18:1/22:0), Active Transport (No2), encoded by ABCC1.
- Sm (D18:1/22:1), Sphingomyelin [cytosol] → Sm (D18:1/22:1), Sphingomyelin [extracellular]. Transport of Sphingomyelin (D18:1/22:1) (EC 2.3.1.13), no gene assigned.
- Sm (D18:1/22:1), Sphingomyelin [extracellular] → Sm (D18:1/22:1), Sphingomyelin [cytosol]. Transport of Sphingomyelin (D18:1/22:1), Vescicular, no gene assigned.
- ATP + H2O + Sm (D18:1/22:1), Sphingomyelin → pmet_SPHMYLN181221_hs_ATPt in the cytosol. Transport of Sphingomyelin (D18:1/22:1), Active (arm), encoded by ABCB1 or ABCC1.
- 9.4162e-05 prot_P08183 [cytosol] + pmet_SPHMYLN181221_hs_ATPt [cytosol] → ADP [cytosol] + H+ [cytosol] + Pi [cytosol] + Sm (D18:1/22:1), Sphingomyelin [extracellular]. Transport of Sphingomyelin (D18:1/22:1), Active (No1), encoded by ABCB1.
- 9.4162e-05 prot_P33527 [cytosol] + pmet_SPHMYLN181221_hs_ATPt [cytosol] → ADP [cytosol] + H+ [cytosol] + Pi [cytosol] + Sm (D18:1/22:1), Sphingomyelin [extracellular]. Transport of Sphingomyelin (D18:1/22:1), Active (No2), encoded by ABCC1.
- Sm (D18:1/23:0), Sphingomyelin [cytosol] → Sm (D18:1/23:0), Sphingomyelin [extracellular]. Transport of Sphingomyelin (D18:1/23:0), no gene assigned.
- Sm (D18:1/23:0), Sphingomyelin [extracellular] → Sm (D18:1/23:0), Sphingomyelin [cytosol]. Transport of Sphingomyelin (D18:1/23:0), Vescicular, no gene assigned.
- ATP + H2O + Sm (D18:1/23:0), Sphingomyelin → pmet_SPHMYLN18123_hs_ATPt in the cytosol. Transport of Sphingomyelin (D18:1/23:0), Active (arm), encoded by ABCB1 or ABCC1.
- 9.4162e-05 prot_P08183 [cytosol] + pmet_SPHMYLN18123_hs_ATPt [cytosol] → ADP [cytosol] + H+ [cytosol] + Pi [cytosol] + Sm (D18:1/23:0), Sphingomyelin [extracellular]. Transport of Sphingomyelin (D18:1/23:0), Active (No1), encoded by ABCB1.
- 9.4162e-05 prot_P33527 [cytosol] + pmet_SPHMYLN18123_hs_ATPt [cytosol] → ADP [cytosol] + H+ [cytosol] + Pi [cytosol] + Sm (D18:1/23:0), Sphingomyelin [extracellular]. Transport of Sphingomyelin (D18:1/23:0), Active (No2), encoded by ABCC1.
- Sm (D18:0/24:0), Sphingomyelin [cytosol] → Sm (D18:0/24:0), Sphingomyelin [extracellular]. Transport of Sphingomyelin (D18:0/24:0), no gene assigned.
- Sm (D18:0/24:0), Sphingomyelin [extracellular] → Sm (D18:0/24:0), Sphingomyelin [cytosol]. Transport of Sphingomyelin (D18:0/24:0), Vescicular Transport, no gene assigned.
- ATP + H2O + Sm (D18:0/24:0), Sphingomyelin → pmet_SPHMYLN1824_hs_ATPt in the cytosol. Transport of Sphingomyelin (D18:0/24:0), Active Transport (arm), encoded by ABCB1 or ABCC1.
- 9.4162e-05 prot_P08183 [cytosol] + pmet_SPHMYLN1824_hs_ATPt [cytosol] → ADP [cytosol] + H+ [cytosol] + Pi [cytosol] + Sm (D18:0/24:0), Sphingomyelin [extracellular]. Transport of Sphingomyelin (D18:0/24:0), Active Transport (No1), encoded by ABCB1.
- 9.4162e-05 prot_P33527 [cytosol] + pmet_SPHMYLN1824_hs_ATPt [cytosol] → ADP [cytosol] + H+ [cytosol] + Pi [cytosol] + Sm (D18:0/24:0), Sphingomyelin [extracellular]. Transport of Sphingomyelin (D18:0/24:0), Active Transport (No2), encoded by ABCC1.
- Sm (D18:0/25:0), Sphingomyelin [cytosol] → Sm (D18:0/25:0), Sphingomyelin [extracellular]. Transport of Sphingomyelin (D18:0/25:0), no gene assigned.
- Sm (D18:0/25:0), Sphingomyelin [extracellular] → Sm (D18:0/25:0), Sphingomyelin [cytosol]. Transport of Sphingomyelin (D18:0/25:0), Vescicular Transport, no gene assigned.
- ATP + H2O + Sm (D18:0/25:0), Sphingomyelin → pmet_SPHMYLN1825_hs_ATPt in the cytosol. Transport of Sphingomyelin (D18:0/25:0), Active Transport (arm), encoded by ABCB1 or ABCC1.
- 9.4162e-05 prot_P08183 [cytosol] + pmet_SPHMYLN1825_hs_ATPt [cytosol] → ADP [cytosol] + H+ [cytosol] + Pi [cytosol] + Sm (D18:0/25:0), Sphingomyelin [extracellular]. Transport of Sphingomyelin (D18:0/25:0), Active Transport (No1), encoded by ABCB1.
- 9.4162e-05 prot_P33527 [cytosol] + pmet_SPHMYLN1825_hs_ATPt [cytosol] → ADP [cytosol] + H+ [cytosol] + Pi [cytosol] + Sm (D18:0/25:0), Sphingomyelin [extracellular]. Transport of Sphingomyelin (D18:0/25:0), Active Transport (No2), encoded by ABCC1.
- 2-Linoleoylglycerophosphocholine [extracellular] → 2-Linoleoylglycerophosphocholine [cytosol]. Transport of 2-Linoleoylglycerophosphocholine, Vescicular, no gene assigned.
- ATP + H2O + 2-Linoleoylglycerophosphocholine → pmet_PCHOL2LINL_HSABCt in the cytosol. Transport of 2-Linoleoylglycerophosphocholine (arm), encoded by ABCB4 or ATP8B1 or ATP8B2 or ABCA1 or ATP10A.
- 9.4162e-05 prot_P21439 [cytosol] + pmet_PCHOL2LINL_HSABCt [cytosol] → ADP [cytosol] + H+ [cytosol] + Pi [cytosol] + 2-Linoleoylglycerophosphocholine [extracellular]. Transport of 2-Linoleoylglycerophosphocholine (No1), encoded by ABCB4.
- 2.1368e-06 prot_O43520 [cytosol] + pmet_PCHOL2LINL_HSABCt [cytosol] → ADP [cytosol] + H+ [cytosol] + Pi [cytosol] + 2-Linoleoylglycerophosphocholine [extracellular]. Transport of 2-Linoleoylglycerophosphocholine (No2), encoded by ATP8B1.
- 2.1368e-06 prot_P98198 [cytosol] + pmet_PCHOL2LINL_HSABCt [cytosol] → ADP [cytosol] + H+ [cytosol] + Pi [cytosol] + 2-Linoleoylglycerophosphocholine [extracellular]. Transport of 2-Linoleoylglycerophosphocholine (No3), encoded by ATP8B2.
- 2.1368e-06 prot_O95477 [cytosol] + pmet_PCHOL2LINL_HSABCt [cytosol] → ADP [cytosol] + H+ [cytosol] + Pi [cytosol] + 2-Linoleoylglycerophosphocholine [extracellular]. Transport of 2-Linoleoylglycerophosphocholine (No4), encoded by ABCA1.
- 2.1368e-06 prot_O60312 [cytosol] + pmet_PCHOL2LINL_HSABCt [cytosol] → ADP [cytosol] + H+ [cytosol] + Pi [cytosol] + 2-Linoleoylglycerophosphocholine [extracellular]. Transport of 2-Linoleoylglycerophosphocholine (No5), encoded by ATP10A.
- 2-Oleoylglycerophosphocholine [extracellular] → 2-Oleoylglycerophosphocholine [cytosol]. Transport of 2-Oleoylglycerophosphocholine, Vescicular, no gene assigned.
- ATP + H2O + 2-Oleoylglycerophosphocholine → pmet_PCHOL2OLE_HSABCt in the cytosol. Transport of 2-Oleoylglycerophosphocholine (arm), encoded by ABCB4 or ATP8B1 or ATP8B2 or ABCA1 or ATP10A.
- 9.4162e-05 prot_P21439 [cytosol] + pmet_PCHOL2OLE_HSABCt [cytosol] → ADP [cytosol] + H+ [cytosol] + Pi [cytosol] + 2-Oleoylglycerophosphocholine [extracellular]. Transport of 2-Oleoylglycerophosphocholine (No1), encoded by ABCB4.
- 2.1368e-06 prot_O43520 [cytosol] + pmet_PCHOL2OLE_HSABCt [cytosol] → ADP [cytosol] + H+ [cytosol] + Pi [cytosol] + 2-Oleoylglycerophosphocholine [extracellular]. Transport of 2-Oleoylglycerophosphocholine (No2), encoded by ATP8B1.
- 2.1368e-06 prot_P98198 [cytosol] + pmet_PCHOL2OLE_HSABCt [cytosol] → ADP [cytosol] + H+ [cytosol] + Pi [cytosol] + 2-Oleoylglycerophosphocholine [extracellular]. Transport of 2-Oleoylglycerophosphocholine (No3), encoded by ATP8B2.
- 2.1368e-06 prot_O95477 [cytosol] + pmet_PCHOL2OLE_HSABCt [cytosol] → ADP [cytosol] + H+ [cytosol] + Pi [cytosol] + 2-Oleoylglycerophosphocholine [extracellular]. Transport of 2-Oleoylglycerophosphocholine (No4), encoded by ABCA1.
- 2.1368e-06 prot_O60312 [cytosol] + pmet_PCHOL2OLE_HSABCt [cytosol] → ADP [cytosol] + H+ [cytosol] + Pi [cytosol] + 2-Oleoylglycerophosphocholine [extracellular]. Transport of 2-Oleoylglycerophosphocholine (No5), encoded by ATP10A.
- 2-Stearoylglycerophosphocholine [extracellular] → 2-Stearoylglycerophosphocholine [cytosol]. Transport of 2-Stearoylglycerophosphocholine, Vescicular, no gene assigned.
- ATP + H2O + 2-Stearoylglycerophosphocholine → pmet_PCHOL2STE_HSABCt in the cytosol. Transport of 2-Stearoylglycerophosphocholine (arm), encoded by ABCB4 or ATP8B1 or ATP8B2 or ABCA1 or ATP10A.
- 9.4162e-05 prot_P21439 [cytosol] + pmet_PCHOL2STE_HSABCt [cytosol] → ADP [cytosol] + H+ [cytosol] + Pi [cytosol] + 2-Stearoylglycerophosphocholine [extracellular]. Transport of 2-Stearoylglycerophosphocholine (No1), encoded by ABCB4.
- 2.1368e-06 prot_O43520 [cytosol] + pmet_PCHOL2STE_HSABCt [cytosol] → ADP [cytosol] + H+ [cytosol] + Pi [cytosol] + 2-Stearoylglycerophosphocholine [extracellular]. Transport of 2-Stearoylglycerophosphocholine (No2), encoded by ATP8B1.
- 2.1368e-06 prot_P98198 [cytosol] + pmet_PCHOL2STE_HSABCt [cytosol] → ADP [cytosol] + H+ [cytosol] + Pi [cytosol] + 2-Stearoylglycerophosphocholine [extracellular]. Transport of 2-Stearoylglycerophosphocholine (No3), encoded by ATP8B2.
- 2.1368e-06 prot_O95477 [cytosol] + pmet_PCHOL2STE_HSABCt [cytosol] → ADP [cytosol] + H+ [cytosol] + Pi [cytosol] + 2-Stearoylglycerophosphocholine [extracellular]. Transport of 2-Stearoylglycerophosphocholine (No4), encoded by ABCA1.
- 2.1368e-06 prot_O60312 [cytosol] + pmet_PCHOL2STE_HSABCt [cytosol] → ADP [cytosol] + H+ [cytosol] + Pi [cytosol] + 2-Stearoylglycerophosphocholine [extracellular]. Transport of 2-Stearoylglycerophosphocholine (No5), encoded by ATP10A.
- 1-Arachidonoyl-Glycero-3-Phosphocholine [extracellular] → 1-Arachidonoyl-Glycero-3-Phosphocholine [cytosol]. Transport of 1-Arachidonoyl-Glycero-3-Phosphocholine, Vescicular, no gene assigned.
- ATP + H2O + 1-Arachidonoyl-Glycero-3-Phosphocholine → pmet_PCHOLAR_HSABCt in the cytosol. Transport of 1-Arachidonoyl-Glycero-3-Phosphocholine (arm), encoded by ABCB4 or ATP8B1 or ATP8B2 or ABCA1 or ATP10A.
- 9.4162e-05 prot_P21439 [cytosol] + pmet_PCHOLAR_HSABCt [cytosol] → ADP [cytosol] + H+ [cytosol] + Pi [cytosol] + 1-Arachidonoyl-Glycero-3-Phosphocholine [extracellular]. Transport of 1-Arachidonoyl-Glycero-3-Phosphocholine (No1), encoded by ABCB4.
- 2.1368e-06 prot_O43520 [cytosol] + pmet_PCHOLAR_HSABCt [cytosol] → ADP [cytosol] + H+ [cytosol] + Pi [cytosol] + 1-Arachidonoyl-Glycero-3-Phosphocholine [extracellular]. Transport of 1-Arachidonoyl-Glycero-3-Phosphocholine (No2), encoded by ATP8B1.
- 2.1368e-06 prot_P98198 [cytosol] + pmet_PCHOLAR_HSABCt [cytosol] → ADP [cytosol] + H+ [cytosol] + Pi [cytosol] + 1-Arachidonoyl-Glycero-3-Phosphocholine [extracellular]. Transport of 1-Arachidonoyl-Glycero-3-Phosphocholine (No3), encoded by ATP8B2.
- 2.1368e-06 prot_O95477 [cytosol] + pmet_PCHOLAR_HSABCt [cytosol] → ADP [cytosol] + H+ [cytosol] + Pi [cytosol] + 1-Arachidonoyl-Glycero-3-Phosphocholine [extracellular]. Transport of 1-Arachidonoyl-Glycero-3-Phosphocholine (No4), encoded by ABCA1.